One subsystem of EMBL GEMs Altererythrobacter namhicola JCM 16345, a genome-scale metabolic model of Altererythrobacter namhicola JCM 16345: 5 reactions and 3 genes.
The model file names no subsystems; reactions are grouped by the subsystem or pathway that their identifiers have in BiGG, VMH, KEGG or MetaCyc, so a group may be only a fragment of its pathway.

reaction | equation | compartment | EC | gene rule | PMID
Acetyl CoA C acyltransferase  decanoyl CoA | Acetyl-CoA + Decanoyl CoA ⇌ 3-Oxododecanoyl-CoA + Coenzyme A | cytosol | 2.3.1.16 | WP_067787141.1 | -
Acetyl CoA C acyltransferase  dodecanoyl CoA | Acetyl-CoA + Dodecanoyl CoA n C120CoA ⇌ 3-Oxotetradecanoyl-CoA + Coenzyme A | cytosol | - | WP_067787141.1 | -
Acyl CoA dehydrogenase  2 methylbutnoyl CoA | O2 + 2 2-Methylbutanoyl-CoA → 2 H2O + 2 Trans-2-Methylbut-2-enoyl-CoA | cytosol | 1.3.99.2 | - | -
Acyl CoA dehydrogenase  decanoyl CoA | Nicotinamide adenine dinucleotide + Decanoyl CoA ⇌ Trans-Dec-2-enoyl-CoA + H+ + Nicotinamide adenine dinucleotide - reduced | cytosol | 1.1.1, 1.3.99.3 | WP_067784430.1 or WP_067786307.1 | -
Acyl CoA dehydrogenase  dodecanoyl CoA | Nicotinamide adenine dinucleotide + Dodecanoyl CoA n C120CoA ⇌ H+ + Nicotinamide adenine dinucleotide - reduced + Trans Dodec 2 enoyl CoA | cytosol | - | WP_067784430.1 or WP_067786307.1 | -

Genes: WP_067787141.1, WP_067784430.1, WP_067786307.1

Subsystem: Lipids